EMBL GEMs Holospora undulata HU1: Exchange and demand reactions
Organism: Holospora undulata HU1
82 reactions.

Boundary reactions, extracellular space, both ways: H2O; H+; L-Leucine; L-alanine-D-glutamate-meso-2,6-diaminoheptanedioate; 3'-UMP; L-Alanine; Chloride; Acetaldehyde; Phosphate; Riboflavin; Adenosine; Ammonium; D-Alanyl-D-alanine; D-Alanine; L-Glutamine; L-Threonine; L-Arginine; Cys-Gly; N-Acetyl-D-glucosamine(anhydrous)N-Acetylmuramic acid; Fe3+; L-Lysine; Ornithine; L-Aspartate; Potassium; L-Proline; Benzoate; Calcium; Choline sulfate; Magnesium; Mn2+; Co2+; Zinc; Cold adapted KDO(2)-lipid (A); CO2; Coenzyme A; Cu2+; O2; D-Serine; D-Galacturonate; Ethanolamine; Fe2+; Enterochelin; Fe-enterobactin; Folate; D-Fructose; Fumarate; D-Glucuronate; Glycine betaine; GMP; Hydrogen sulfide; L-Histidine; 4-Hydroxyphenylacetate; Indole 3 acetaldehyde; L-Isoleucine; KDO(2)-lipid IV(A); KDO(2)-lipid (A); Two linked disacharide pentapeptide murein units (uncrosslinked, middle of chain); Two disacharide linked murein units, pentapeptide crosslinked tetrapeptide (A2pm->D-ala) (middle of chain); Three disacharide linked murein units (pentapeptide crosslinked tetrapeptide (A2pm->D-ala) tetrapeptide corsslinked tetrapeptide (A2pm->D-ala)) (middle of chain); Two disacharide linked murein units, tetrapeptide corsslinked tetrapeptide (A2pm->D-ala) (middle of chain); Three disacharide linked murein units (tetrapeptide crosslinked tetrapeptide (A2pm->D-ala) & tetrapeptide corsslinked tetrapeptide (A2pm->D-ala)) (middle of chain); Two linked disacharide pentapeptide and tetrapeptide murein units (uncrosslinked, middle of chain); Two linked disacharide tetrapeptide murein units (uncrosslinked, middle of chain); Two linked disacharide tetrapeptide and tripeptide murein units (uncrosslinked, middle of chain); Two linked disacharide pentapeptide and tripeptide murein units (uncrosslinked, middle of chain); Melibiose; L-Methionine; Undecaprenyl-diphospho-N-acetylmuramoyl-(N-acetylglucosamine)-L-ala-D-glu-meso-2,6-diaminopimeloyl-D-ala-D-ala; Undecaprenyl diphosphate; NMN; Phosphoenolpyruvate; Putrescine; Pyruvate; L-Tyrosine; L-Valine; Raffinose; Shikimate; Sulfur; Thiamin; Undecaprenyl phosphate.
Boundary reactions, cytosol, leaves the system: 5'-deoxyribose; Lipoate (protein bound).